Phytohormone action > abscisic acid > perception and signalling > perception modulator (ABAR)
Selaginella moellendorffii, MapMan bin assignment (PLAZA 5.0)

Identifier: 11.1.2.6
Parent bin: Phytohormone action > abscisic acid > perception and signalling

Genes assigned to this bin (1):
- SMO347G0130
